7-cyano-7-deazaguanine biosynthesis in Devosia riboflavina

Class: Purine metabolism. Proteins placed by automatic annotation (unreviewed entries).

Member: 6-carboxytetrahydropterin synthase (EC 4.1.2.50). Genes: JP75_19035 (A0A087LYJ7)
  7,8-dihydroneopterin 3'-triphosphate + H2O = 6-carboxy-5,6,7,8-tetrahydropterin + triphosphate + acetaldehyde + 2 H(+) [RHEA:27966]
Member: 7-carboxy-7-deazaguanine synthase (EC 4.3.99.3). Genes: queE (JP75_19030, A0A087LYJ6)
  6-carboxy-5,6,7,8-tetrahydropterin + H(+) = 7-carboxy-7-carbaguanine + NH4(+) [RHEA:27974]
Member: 7-cyano-7-deazaguanine synthase (EC 6.3.4.20). Genes: queC (JP75_19040, A0A087LYJ8)
  7-carboxy-7-carbaguanine + NH4(+) + 2 ATP = 7-cyano-7-carbaguanine + 2 AMP + 2 diphosphate + 2 H(+) [RHEA:27982]
